Organism: Rattus norvegicus (translated from human by orthology)
Evidence: text mining, prediction, high-throughput screens or automatic expansion of pathway diagrams; not curated as such by hand

Text-mined or predicted regulation:
1. E2f4 regulates transcription of [this gene product] [HTRIdb, PAZAR, DoRothEA confidence D; PMID 17531812]
2. Transcription factors without a cited paper, each regulates transcription of [this gene product]: A0A8I5ZMQ8, Ets1, Hnf4a, Spi1, Tfap2c [PAZAR, DoRothEA confidence D]; Fos [JASPAR, PAZAR, DoRothEA confidence C]

Target: Nup43
Identifier: B0BNB5